MET receptor recycling

Organism: Canis familiaris
Source: Reactome R-CFA-8875656

Inferred computationally, by protein orthology, from the curated human pathway; names of forms and residue numbers follow that pathway's proteins.

Parent pathway: Signaling by MET

References, PMID: 11894096, 21664574, 18779368, 11741535, 11420688

Steps in order:

1. GGA3 associates with activated MET receptor
Reaction: HGF:p-4Y-MET:p-5Y-GAB1, HGF:p-4Y-MET:GRB2-1:p-5Y-GAB1:CRK,CRKL [plasma membrane] + GGA3 [early endosome membrane] + ARF6:GTP [recycling endosome membrane] -> HGF:p-4Y-MET:p-5Y-GAB1, HGF:p-4Y-MET:GRB2-1:p-5Y-GAB1:CRK,CRKL:GGA3:ARF6:GTP [recycling endosome membrane]
Where:
  HGF:p-4Y-MET:p-5Y-GAB1, HGF:p-4Y-MET:GRB2-1:p-5Y-GAB1:CRK,CRKL = complex of HGF:p-4Y-MET:p-5Y-GAB1, HGF:p-4Y-MET:GRB2-1:p-5Y-GAB1, CRK, CRKL
  HGF:p-4Y-MET:p-5Y-GAB1, HGF:p-4Y-MET:GRB2-1:p-5Y-GAB1 = any of HGF:p-4Y-MET dimer:GRB2-1:p-5Y-GAB1, HGF:p-4Y-MET dimer:p-5Y-GAB1
  HGF:p-4Y-MET dimer:GRB2-1:p-5Y-GAB1 = complex of HGF:p-Y1234,Y1235,Y1349,Y1356-MET dimer, p-5Y-GAB1, GRB2-1
  HGF:p-Y1234,Y1235,Y1349,Y1356-MET dimer = complex of 2 HGF dimer:p-Y1234,Y1235,Y1349,Y1356-MET
  HGF dimer:p-Y1234,Y1235,Y1349,Y1356-MET = complex of HGF dimer, p-Y1234,Y1235,Y1349,Y1356-MET
  HGF dimer = complex of HGF(495-728), HGF(32-494)
  p-Y1234,Y1235,Y1349,Y1356-MET: with O4'-phospho-L-tyrosine at 1234, O4'-phospho-L-tyrosine at 1235, O4'-phospho-L-tyrosine at 1349, O4'-phospho-L-tyrosine at 1356
  p-5Y-GAB1: with O4'-phospho-L-tyrosine at 627, O4'-phospho-L-tyrosine at 659, O4'-phospho-L-tyrosine at 447, O4'-phospho-L-tyrosine at 472, O4'-phospho-L-tyrosine at 589
  HGF:p-4Y-MET dimer:p-5Y-GAB1 = complex of HGF:p-Y1234,Y1235,Y1349,Y1356-MET dimer, p-5Y-GAB1
  CRK, CRKL = any of CRKL, CRK
  ARF6:GTP = complex of ARF6, GTP
  HGF:p-4Y-MET:p-5Y-GAB1, HGF:p-4Y-MET:GRB2-1:p-5Y-GAB1:CRK,CRKL:GGA3:ARF6:GTP = complex of GGA3, HGF:p-4Y-MET:p-5Y-GAB1, HGF:p-4Y-MET:GRB2-1:p-5Y-GAB1:CRK,CRKL, ARF6:GTP
References, PMID: 21664574
Follows, from another pathway: GAB1 recruits CRK,CRKL to MET (in MET activates RAP1 and RAC1)
Leads to: step 2

2. RAB4:GTP promotes recycling of activated MET receptor to the plasma membrane
Reaction: HGF:p-4Y-MET:p-5Y-GAB1, HGF:p-4Y-MET:GRB2-1:p-5Y-GAB1:CRK,CRKL:GGA3:ARF6:GTP [recycling endosome membrane] -> HGF:p-Y1234,Y1235,Y1349,Y1356-MET dimer [plasma membrane]
Activated by: GGC-RAB4:GTP [recycling endosome membrane]
Where:
  GGC-RAB4:GTP = complex of GGC-RAB4, GTP
  GGC-RAB4 = any of GGC-RAB4A, GGC-RAB4B
  GGC-RAB4A: with S-geranylgeranyl-L-cysteine at 216, S-geranylgeranyl-L-cysteine at 218
  GGC-RAB4B: with S-geranylgeranyl-L-cysteine at 211, S-geranylgeranyl-L-cysteine at 213
References, PMID: 21664574

Genes (10): A0A8I3NGQ0, ARF6, CRKL, GAB1, GGA3, GRB2, HGF, MET, RAB4A, RAB4B